Carnitine metabolism in Caballeronia sordidicola

Class: Amine and polyamine metabolism. Proteins placed by automatic annotation (unreviewed entries).

Member: carnitine 3-dehydrogenase (EC 1.1.1.108). Genes: AWB64_01312 (A0A158FHN9), BSU04_33615 (A0A226WSB3), PAMC26510_22285 (A0A2C9XV36)
  carnitine + NAD(+) = 3-dehydrocarnitine + NADH + H(+) [RHEA:19265]
